Pathway: DNA replication - Streptococcus pluranimalium
KEGG pathway splr03030
Organism: Streptococcus pluranimalium (Prokaryotes > Bacteria > Bacilli > Streptococcus)
Projected from a reference pathway through KEGG orthologs, so not all of it need apply to this organism.
Class: Genetic Information Processing > Replication and repair

A complex network of interacting proteins and enzymes is required for DNA replication. Generally, DNA replication follows a multistep enzymatic pathway. At the DNA replication fork, a DNA helicase (DnaB or MCM complex) precedes the DNA synthetic machinery and unwinds the duplex parental DNA in cooperation with the SSB or RPA. On the leading strand, replication occurs continuously in a 5 to 3 direction, whereas on the lagging strand, DNA replication occurs discontinuously by synthesis and joining of short Okazaki fragments. In prokaryotes, the leading strand replication apparatus consists of a DNA polymerase (pol III core), a sliding clamp (beta), and a clamp loader (gamma delta complex). The DNA primase (DnaG) is needed to form RNA primers. Normally, during replication of the lagging-strand DNA template, an RNA primer is removed either by an RNase H or by the 5 to 3 exonuclease activity of DNA pol I, and the DNA ligase joins the Okazaki fragments. In eukaryotes, three DNA polymerases (alpha, delta, and epsilon) have been identified. DNA primase forms a permanent complex with DNA polymerase alpha. PCNA and RFC function as a clamp and a clamp loader. FEN 1 and RNase H1 remove the RNA from the Okazaki fragments and DNA ligase I joins the DNA.

Genes:
C0J00_09120: DNA polymerase III subunit epsilon [K02342; EC 2.7.7.7]
C0J00_04680: DNA polymerase III subunit alpha [K02337; EC 2.7.7.7]
polC (C0J00_09620): PolC-type DNA polymerase III [K03763; EC 2.7.7.7]
C0J00_02990: DNA polymerase III subunit gamma/tau [K02343; EC 2.7.7.7]
C0J00_02325: DNA polymerase III subunit delta' [K02341; EC 2.7.7.7]
C0J00_02815: DNA polymerase III subunit delta [K02340; EC 2.7.7.7]
C0J00_00010: DNA polymerase III subunit beta [K02338; EC 2.7.7.7]
C0J00_10225: replicative DNA helicase [K02314; EC 5.6.2.3]
C0J00_03220: DNA primase [K02316; EC 2.7.7.101]
C0J00_00900: single-stranded DNA-binding protein [K03111]
C0J00_08495: single-stranded DNA-binding protein [K03111]
C0J00_08695: single-stranded DNA-binding protein [K03111]
C0J00_04910: ribonuclease HII [K03470; EC 3.1.26.4]
C0J00_09010: ribonuclease HIII [K03471; EC 3.1.26.4]
polA (C0J00_00980): DNA polymerase I [K02335; EC 2.7.7.7]
ligA (C0J00_06655): DNA ligase [K01972; EC 6.5.1.2]
